Zebrafish-GEM: Transport reactions (part 1 of 23)
Organism: Danio rerio
3972 reactions and 510 genes.

1. transport of 1-acylglycerol-chylomicron pool (cytosol to extracellular) (MAR00004)
   1-acylglycerol-chylomicron pool [extracellular] => 1-acylglycerol-chylomicron pool [cytosol]

2. NEFA blood pool in to (10Z)-heptadecenoic acid conversion (MAR00015)
   NEFA blood pool in => 0.0048 (10Z)-heptadecenoic acid + 0.0016 (11Z,14Z)-eicosadienoic acid + 0.0016 (11Z,14Z,17Z)-eicosatrienoic acid + 0.0001 (13Z)-eicosenoic acid + 0.0001 (13Z)-octadecenoic acid + 0.0001 (13Z,16Z)-docosadienoic acid + 0.0001 (4Z,7Z,10Z,13Z,16Z)-DPA + 0.0001 (6Z,9Z)-octadecadienoic acid + 0.0001 (6Z,9Z,12Z,15Z,18Z)-TPA + 0.0001 (6Z,9Z,12Z,15Z,18Z,21Z)-THA + 0.0001 (7Z)-octadecenoic acid + 0.0001 (7Z)-tetradecenoic acid + 0.0001 (9E)-tetradecenoic acid + 0.0001 (9Z,12Z,15Z,18Z)-TTA + 0.0001 (9Z,12Z,15Z,18Z,21Z)-TPA + 0.0001 10,13,16,19-docosatetraenoic acid + 0.0001 (10Z,13Z,16Z)-docosatrienoic acid + 0.0001 12,15,18,21-tetracosatetraenoic acid + 0.0001 13,16,19-docosatrienoic acid + 0.0001 7-palmitoleic acid + 0.0001 8,11-eicosadienoic acid + 0.0001 9-eicosenoic acid + 0.0001 9-heptadecylenic acid + 0.0017 adrenic acid + 0.0137 arachidonate + 0.0007 behenic acid + 0.0005 cerotic acid + 0.0001 cis-cetoleic acid + 0.0002 cis-erucic acid + 0.0001 cis-gondoic acid + 0.0001 cis-vaccenic acid + 0.0046 DHA + 0.0025 dihomo-gamma-linolenate + 0.0019 DPA + 0.0011 eicosanoate + 0.0001 elaidate + 0.002 EPA + 0.0048 gamma-linolenate + 0.0001 heneicosanoic acid + 0.0034 lauric acid + 0.0012 lignocerate + 0.071 linoleate + 0.0005 linolenate + 0.0056 margaric acid + 0.0005 mead acid + 0.0283 myristic acid + 0.0003 nervonic acid + 0.0001 nonadecylic acid + 0.3746 oleate + 0.0001 omega-3-arachidonic acid + 0.2949 palmitate + 0.0686 palmitolate + 0.003 pentadecylic acid + 0.0001 physeteric acid + 0.1031 stearate + 0.0001 stearidonic acid + 0.0002 tricosanoic acid + 0.0001 tridecylic acid + 0.0001 ximenic acid  (extracellular)

3. (10Z)-heptadecenoic acid to NEFA blood pool out conversion (MAR00016)
   0.0001 (10Z)-heptadecenoic acid + 0.0023 (11Z,14Z)-eicosadienoic acid + 0.0003 (11Z,14Z,17Z)-eicosatrienoic acid + 0.0002 (13Z)-eicosenoic acid + 0.003 (13Z)-octadecenoic acid + 0.0001 (13Z,16Z)-docosadienoic acid + 0.0001 (4Z,7Z,10Z,13Z,16Z)-DPA + 0.0001 (6Z,9Z)-octadecadienoic acid + 0.0001 (6Z,9Z,12Z,15Z,18Z)-TPA + 0.0001 (6Z,9Z,12Z,15Z,18Z,21Z)-THA + 0.0001 (7Z)-octadecenoic acid + 0.0004 (7Z)-tetradecenoic acid + 0.0023 (9E)-tetradecenoic acid + 0.0001 (9Z,12Z,15Z,18Z)-TTA + 0.0001 (9Z,12Z,15Z,18Z,21Z)-TPA + 0.0001 10,13,16,19-docosatetraenoic acid + 0.0001 (10Z,13Z,16Z)-docosatrienoic acid + 0.0001 12,15,18,21-tetracosatetraenoic acid + 0.0001 13,16,19-docosatrienoic acid + 0.0045 7-palmitoleic acid + 0.0002 8,11-eicosadienoic acid + 0.001 9-eicosenoic acid + 0.0037 9-heptadecylenic acid + 0.0008 adrenic acid + 0.0051 arachidonate + 0.0002 behenic acid + 0.0001 cerotic acid + 0.0001 cis-cetoleic acid + 0.0002 cis-erucic acid + 0.0046 cis-gondoic acid + 0.0204 cis-vaccenic acid + 0.0012 DHA + 0.0021 dihomo-gamma-linolenate + 0.0009 DPA + 0.0009 eicosanoate + 0.0001 elaidate + 0.0009 EPA + 0.0005 gamma-linolenate + 0.0001 heneicosanoic acid + 0.0061 lauric acid + 0.0001 lignocerate + 0.1573 linoleate + 0.0073 linolenate + 0.0001 margaric acid + 0.0001 mead acid + 0.035 myristic acid + 0.0001 nervonic acid + 0.0001 nonadecylic acid + 0.383 oleate + 0.0004 omega-3-arachidonic acid + 0.2478 palmitate + 0.0395 palmitolate + 0.0039 pentadecylic acid + 0.0001 physeteric acid + 0.0613 stearate + 0.0001 stearidonic acid + 0.0001 tricosanoic acid + 0.0001 tridecylic acid + 0.0001 ximenic acid => NEFA blood pool out  (extracellular)

4. transport of (10Z)-heptadecenoic acid (cytosol to extracellular) (MAR00240)
   (10Z)-heptadecenoic acid [extracellular] => (10Z)-heptadecenoic acid [cytosol]
   Genes: slc27a6 or fabp3 or slc27a1a or cd36 or fabp2 or fabp1a or fabp7a or fabp4a or slc27a4 or fabp6 or fabp4b

5. transport of (10Z)-heptadecenoic acid (cytosol to extracellular) (MAR00243)
   (10Z)-heptadecenoic acid [cytosol] + ATP [cytosol] + H2O [cytosol] => (10Z)-heptadecenoic acid [extracellular] + ADP [cytosol] + H+ [cytosol] + Pi [cytosol]
   Genes: abca1a or abca1b

6. transport of (11Z,14Z)-eicosadienoic acid (cytosol to extracellular) (MAR00428)
   (11Z,14Z)-eicosadienoic acid [extracellular] => (11Z,14Z)-eicosadienoic acid [cytosol]
   Genes: slc27a6 or fabp3 or slc27a1a or cd36 or fabp2 or fabp1a or fabp7a or fabp4a or slc27a4 or fabp6 or fabp4b

7. transport of (11Z,14Z)-eicosadienoic acid (cytosol to extracellular) (MAR00431)
   (11Z,14Z)-eicosadienoic acid [cytosol] + ATP [cytosol] + H2O [cytosol] => (11Z,14Z)-eicosadienoic acid [extracellular] + ADP [cytosol] + H+ [cytosol] + Pi [cytosol]
   Genes: abca1a or abca1b

8. transport of (11Z,14Z,17Z)-eicosatrienoic acid (cytosol to extracellular) (MAR00380)
   (11Z,14Z,17Z)-eicosatrienoic acid [extracellular] => (11Z,14Z,17Z)-eicosatrienoic acid [cytosol]
   Genes: slc27a6 or fabp3 or slc27a1a or cd36 or fabp2 or fabp1a or fabp7a or fabp4a or slc27a4 or fabp6 or fabp4b

9. transport of (11Z,14Z,17Z)-eicosatrienoic acid (cytosol to extracellular) (MAR00383)
   (11Z,14Z,17Z)-eicosatrienoic acid [cytosol] + ATP [cytosol] + H2O [cytosol] => (11Z,14Z,17Z)-eicosatrienoic acid [extracellular] + ADP [cytosol] + H+ [cytosol] + Pi [cytosol]
   Genes: abca1a or abca1b

10. transport of (13Z)-eicosenoic acid (cytosol to extracellular) (MAR00288)
   (13Z)-eicosenoic acid [extracellular] => (13Z)-eicosenoic acid [cytosol]
   Genes: slc27a6 or fabp3 or slc27a1a or cd36 or fabp2 or fabp1a or fabp7a or fabp4a or slc27a4 or fabp6 or fabp4b

11. transport of (13Z)-eicosenoic acid (cytosol to extracellular) (MAR00291)
   (13Z)-eicosenoic acid [cytosol] + ATP [cytosol] + H2O [cytosol] => (13Z)-eicosenoic acid [extracellular] + ADP [cytosol] + H+ [cytosol] + Pi [cytosol]
   Genes: abca1a or abca1b

12. transport of (13Z)-octadecenoic acid (cytosol to extracellular) (MAR00254)
   (13Z)-octadecenoic acid [extracellular] => (13Z)-octadecenoic acid [cytosol]
   Genes: slc27a6 or fabp3 or slc27a1a or cd36 or fabp2 or fabp1a or fabp7a or fabp4a or slc27a4 or fabp6 or fabp4b

13. transport of (13Z)-octadecenoic acid (cytosol to extracellular) (MAR00257)
   (13Z)-octadecenoic acid [cytosol] + ATP [cytosol] + H2O [cytosol] => (13Z)-octadecenoic acid [extracellular] + ADP [cytosol] + H+ [cytosol] + Pi [cytosol]
   Genes: abca1a or abca1b

14. transport of (13Z,16Z)-docosadienoic acid (cytosol to extracellular) (MAR00432)
   (13Z,16Z)-docosadienoic acid [extracellular] => (13Z,16Z)-docosadienoic acid [cytosol]
   Genes: slc27a6 or fabp3 or slc27a1a or cd36 or fabp2 or fabp1a or fabp7a or fabp4a or slc27a4 or fabp6 or fabp4b

15. transport of (13Z,16Z)-docosadienoic acid (cytosol to extracellular) (MAR00435)
   (13Z,16Z)-docosadienoic acid [cytosol] + ATP [cytosol] + H2O [cytosol] => (13Z,16Z)-docosadienoic acid [extracellular] + ADP [cytosol] + H+ [cytosol] + Pi [cytosol]
   Genes: abca1a or abca1b

16. transport of (4Z,7Z,10Z,13Z,16Z)-DPA (cytosol to extracellular) (MAR00424)
   (4Z,7Z,10Z,13Z,16Z)-DPA [extracellular] => (4Z,7Z,10Z,13Z,16Z)-DPA [cytosol]
   Genes: slc27a6 or fabp3 or slc27a1a or cd36 or fabp2 or fabp1a or fabp7a or fabp4a or slc27a4 or fabp6 or fabp4b

17. transport of (4Z,7Z,10Z,13Z,16Z)-DPA (cytosol to extracellular) (MAR00427)
   (4Z,7Z,10Z,13Z,16Z)-DPA [cytosol] + ATP [cytosol] + H2O [cytosol] => (4Z,7Z,10Z,13Z,16Z)-DPA [extracellular] + ADP [cytosol] + H+ [cytosol] + Pi [cytosol]
   Genes: abca1a or abca1b

18. transport of (6Z,9Z)-octadecadienoic acid (cytosol to extracellular) (MAR00274)
   (6Z,9Z)-octadecadienoic acid [extracellular] => (6Z,9Z)-octadecadienoic acid [cytosol]
   Genes: slc27a6 or fabp3 or slc27a1a or cd36 or fabp2 or fabp1a or fabp7a or fabp4a or slc27a4 or fabp6 or fabp4b

19. transport of (6Z,9Z)-octadecadienoic acid (cytosol to extracellular) (MAR00277)
   (6Z,9Z)-octadecadienoic acid [cytosol] + ATP [cytosol] + H2O [cytosol] => (6Z,9Z)-octadecadienoic acid [extracellular] + ADP [cytosol] + H+ [cytosol] + Pi [cytosol]

20. transport of (6Z,9Z,12Z,15Z,18Z)-TPA (cytosol to extracellular) (MAR00420)
   (6Z,9Z,12Z,15Z,18Z)-TPA [extracellular] => (6Z,9Z,12Z,15Z,18Z)-TPA [cytosol]
   Genes: slc27a6 or fabp3 or slc27a1a or cd36 or fabp2 or fabp1a or fabp7a or fabp4a or slc27a4 or fabp6 or fabp4b

21. transport of (6Z,9Z,12Z,15Z,18Z)-TPA (cytosol to extracellular) (MAR00423)
   (6Z,9Z,12Z,15Z,18Z)-TPA [cytosol] + ATP [cytosol] + H2O [cytosol] => (6Z,9Z,12Z,15Z,18Z)-TPA [extracellular] + ADP [cytosol] + H+ [cytosol] + Pi [cytosol]
   Genes: abca1a or abca1b

22. transport of (6Z,9Z,12Z,15Z,18Z,21Z)-THA (cytosol to extracellular) (MAR00372)
   (6Z,9Z,12Z,15Z,18Z,21Z)-THA [extracellular] => (6Z,9Z,12Z,15Z,18Z,21Z)-THA [cytosol]
   Genes: slc27a6 or fabp3 or slc27a1a or cd36 or fabp2 or fabp1a or fabp7a or fabp4a or slc27a4 or fabp6 or fabp4b

23. transport of (6Z,9Z,12Z,15Z,18Z,21Z)-THA (cytosol to extracellular) (MAR00375)
   (6Z,9Z,12Z,15Z,18Z,21Z)-THA [cytosol] + ATP [cytosol] + H2O [cytosol] => (6Z,9Z,12Z,15Z,18Z,21Z)-THA [extracellular] + ADP [cytosol] + H+ [cytosol] + Pi [cytosol]

24. transport of (7Z)-octadecenoic acid (cytosol to extracellular) (MAR00270)
   (7Z)-octadecenoic acid [extracellular] => (7Z)-octadecenoic acid [cytosol]
   Genes: slc27a6 or fabp3 or slc27a1a or cd36 or fabp2 or fabp1a or fabp7a or fabp4a or slc27a4 or fabp6 or fabp4b

25. transport of (7Z)-octadecenoic acid (cytosol to extracellular) (MAR00273)
   (7Z)-octadecenoic acid [cytosol] + ATP [cytosol] + H2O [cytosol] => (7Z)-octadecenoic acid [extracellular] + ADP [cytosol] + H+ [cytosol] + Pi [cytosol]
   Genes: abca1a or abca1b

26. transport of (7Z)-tetradecenoic acid (cytosol to extracellular) (MAR00203)
   (7Z)-tetradecenoic acid [extracellular] => (7Z)-tetradecenoic acid [cytosol]
   Genes: slc27a6 or fabp3 or slc27a1a or cd36 or fabp2 or fabp1a or fabp7a or fabp4a or slc27a4 or fabp6 or fabp4b

27. transport of (7Z)-tetradecenoic acid (cytosol to extracellular) (MAR00207)
   (7Z)-tetradecenoic acid [cytosol] + ATP [cytosol] + H2O [cytosol] => (7Z)-tetradecenoic acid [extracellular] + ADP [cytosol] + H+ [cytosol] + Pi [cytosol]
   Genes: abca1a or abca1b

28. transport of (9E)-tetradecenoic acid (cytosol to extracellular) (MAR00199)
   (9E)-tetradecenoic acid [extracellular] => (9E)-tetradecenoic acid [cytosol]
   Genes: slc27a6 or fabp3 or slc27a1a or cd36 or fabp2 or fabp1a or fabp7a or fabp4a or slc27a4 or fabp6 or fabp4b

29. transport of (9E)-tetradecenoic acid (cytosol to extracellular) (MAR00202)
   (9E)-tetradecenoic acid [cytosol] + ATP [cytosol] + H2O [cytosol] => (9E)-tetradecenoic acid [extracellular] + ADP [cytosol] + H+ [cytosol] + Pi [cytosol]
   Genes: abca1a or abca1b

30. transport of (9Z,12Z,15Z,18Z)-TTA (cytosol to extracellular) (MAR00416)
   (9Z,12Z,15Z,18Z)-TTA [extracellular] => (9Z,12Z,15Z,18Z)-TTA [cytosol]
   Genes: slc27a6 or fabp3 or slc27a1a or cd36 or fabp2 or fabp1a or fabp7a or fabp4a or slc27a4 or fabp6 or fabp4b

31. transport of (9Z,12Z,15Z,18Z)-TTA (cytosol to extracellular) (MAR00419)
   (9Z,12Z,15Z,18Z)-TTA [cytosol] + ATP [cytosol] + H2O [cytosol] => (9Z,12Z,15Z,18Z)-TTA [extracellular] + ADP [cytosol] + H+ [cytosol] + Pi [cytosol]
   Genes: abca1a or abca1b

32. transport of (9Z,12Z,15Z,18Z,21Z)-TPA (cytosol to extracellular) (MAR00368)
   (9Z,12Z,15Z,18Z,21Z)-TPA [extracellular] => (9Z,12Z,15Z,18Z,21Z)-TPA [cytosol]
   Genes: slc27a6 or fabp3 or slc27a1a or cd36 or fabp2 or fabp1a or fabp7a or fabp4a or slc27a4 or fabp6 or fabp4b

33. transport of (9Z,12Z,15Z,18Z,21Z)-TPA (cytosol to extracellular) (MAR00371)
   (9Z,12Z,15Z,18Z,21Z)-TPA [cytosol] + ATP [cytosol] + H2O [cytosol] => (9Z,12Z,15Z,18Z,21Z)-TPA [extracellular] + ADP [cytosol] + H+ [cytosol] + Pi [cytosol]
   Genes: abca1a or abca1b

34. transport of 10,13,16,19-docosatetraenoic acid (cytosol to extracellular) (MAR00388)
   10,13,16,19-docosatetraenoic acid [extracellular] => 10,13,16,19-docosatetraenoic acid [cytosol]
   Genes: slc27a6 or fabp3 or slc27a1a or cd36 or fabp2 or fabp1a or fabp7a or fabp4a or slc27a4 or fabp6 or fabp4b

35. transport of 10,13,16,19-docosatetraenoic acid (cytosol to extracellular) (MAR00391)
   10,13,16,19-docosatetraenoic acid [cytosol] + ATP [cytosol] + H2O [cytosol] => 10,13,16,19-docosatetraenoic acid [extracellular] + ADP [cytosol] + H+ [cytosol] + Pi [cytosol]

36. transport of 10,13,16-docosatriynoic acid (cytosol to extracellular) (MAR00436)
   (10Z,13Z,16Z)-docosatrienoic acid [extracellular] => (10Z,13Z,16Z)-docosatrienoic acid [cytosol]
   Genes: slc27a6 or fabp3 or slc27a1a or cd36 or fabp2 or fabp1a or fabp7a or fabp4a or slc27a4 or fabp6 or fabp4b

37. transport of 10,13,16-docosatriynoic acid (cytosol to extracellular) (MAR00439)
   (10Z,13Z,16Z)-docosatrienoic acid [cytosol] + ATP [cytosol] + H2O [cytosol] => (10Z,13Z,16Z)-docosatrienoic acid [extracellular] + ADP [cytosol] + H+ [cytosol] + Pi [cytosol]
   Genes: abca1a or abca1b

38. transport of 12,15,18,21-tetracosatetraenoic acid (cytosol to extracellular) (MAR00392)
   12,15,18,21-tetracosatetraenoic acid [extracellular] => 12,15,18,21-tetracosatetraenoic acid [cytosol]
   Genes: slc27a6 or fabp3 or slc27a1a or cd36 or fabp2 or fabp1a or fabp7a or fabp4a or slc27a4 or fabp6 or fabp4b

39. transport of 12,15,18,21-tetracosatetraenoic acid (cytosol to extracellular) (MAR00395)
   12,15,18,21-tetracosatetraenoic acid [cytosol] + ATP [cytosol] + H2O [cytosol] => 12,15,18,21-tetracosatetraenoic acid [extracellular] + ADP [cytosol] + H+ [cytosol] + Pi [cytosol]
   Genes: abca1a or abca1b

40. transport of 13,16,19-docosatrienoic acid (cytosol to extracellular) (MAR00384)
   13,16,19-docosatrienoic acid [extracellular] => 13,16,19-docosatrienoic acid [cytosol]
   Genes: slc27a6 or fabp3 or slc27a1a or cd36 or fabp2 or fabp1a or fabp7a or fabp4a or slc27a4 or fabp6 or fabp4b

41. transport of 13,16,19-docosatrienoic acid (cytosol to extracellular) (MAR00387)
   13,16,19-docosatrienoic acid [cytosol] + ATP [cytosol] + H2O [cytosol] => 13,16,19-docosatrienoic acid [extracellular] + ADP [cytosol] + H+ [cytosol] + Pi [cytosol]
   Genes: abca1a or abca1b

42. transport of 7-palmitoleic acid (cytosol to extracellular) (MAR00232)
   7-palmitoleic acid [extracellular] => 7-palmitoleic acid [cytosol]
   Genes: slc27a6 or fabp3 or slc27a1a or cd36 or fabp2 or fabp1a or fabp7a or fabp4a or slc27a4 or fabp6 or fabp4b

43. transport of 7-palmitoleic acid (cytosol to extracellular) (MAR00235)
   7-palmitoleic acid [cytosol] + ATP [cytosol] + H2O [cytosol] => 7-palmitoleic acid [extracellular] + ADP [cytosol] + H+ [cytosol] + Pi [cytosol]

44. transport of 8,11-eicosadienoic acid (cytosol to extracellular) (MAR00300)
   8,11-eicosadienoic acid [extracellular] => 8,11-eicosadienoic acid [cytosol]
   Genes: slc27a6 or fabp3 or slc27a1a or cd36 or fabp2 or fabp1a or fabp7a or fabp4a or slc27a4 or fabp6 or fabp4b

45. transport of 8,11-eicosadienoic acid (cytosol to extracellular) (MAR00303)
   8,11-eicosadienoic acid [cytosol] + ATP [cytosol] + H2O [cytosol] => 8,11-eicosadienoic acid [extracellular] + ADP [cytosol] + H+ [cytosol] + Pi [cytosol]
   Genes: abca1a or abca1b

46. transport of 9-eicosenoic acid (cytosol to extracellular) (MAR00296)
   9-eicosenoic acid [extracellular] => 9-eicosenoic acid [cytosol]
   Genes: slc27a6 or fabp3 or slc27a1a or cd36 or fabp2 or fabp1a or fabp7a or fabp4a or slc27a4 or fabp6 or fabp4b

47. transport of 9-eicosenoic acid (cytosol to extracellular) (MAR00299)
   9-eicosenoic acid [cytosol] + ATP [cytosol] + H2O [cytosol] => 9-eicosenoic acid [extracellular] + ADP [cytosol] + H+ [cytosol] + Pi [cytosol]
   Genes: abca1a or abca1b

48. transport of 9-heptadecylenic acid (cytosol to extracellular) (MAR00244)
   9-heptadecylenic acid [extracellular] => 9-heptadecylenic acid [cytosol]
   Genes: slc27a6 or fabp3 or slc27a1a or cd36 or fabp2 or fabp1a or fabp7a or fabp4a or slc27a4 or fabp6 or fabp4b

49. transport of 9-heptadecylenic acid (cytosol to extracellular) (MAR00247)
   9-heptadecylenic acid [cytosol] + ATP [cytosol] + H2O [cytosol] => 9-heptadecylenic acid [extracellular] + ADP [cytosol] + H+ [cytosol] + Pi [cytosol]

50. transport of adrenic acid (cytosol to extracellular) (MAR00412)
   adrenic acid [extracellular] => adrenic acid [cytosol]
   Genes: slc27a6 or fabp3 or slc27a1a or cd36 or fabp2 or fabp1a or fabp7a or fabp4a or slc27a4 or fabp6 or fabp4b

51. transport of adrenic acid (cytosol to extracellular) (MAR00415)
   adrenic acid [cytosol] + ATP [cytosol] + H2O [cytosol] => ADP [cytosol] + adrenic acid [extracellular] + H+ [cytosol] + Pi [cytosol]

52. transport of adrenic acid (cytosol to extracellular) (MAR08944), EC 6.2.1.-
   adrenic acid [extracellular] + Na+ [extracellular] => adrenic acid [cytosol] + Na+ [cytosol]
   Genes: slc27a6 or slc27a1a or slc27a4

53. SMCFA-blood-pool to butyrate conversion (MAR00017)
   SMCFA-blood-pool => 0.125 butyrate + 0.125 decanoic acid + 0.125 heptylic acid + 0.125 hexanoic acid + 0.125 nonanoic acid + 0.125 octanoic acid + 0.125 undecylic acid + 0.125 valeric acid  (extracellular)

54. transport of butyrate (cytosol to extracellular) (MAR00155)
   butyrate [extracellular] <=> butyrate [cytosol]
   Genes: slc27a6 or fabp3 or slc27a1a or cd36 or fabp2 or fabp1a or fabp7a or fabp4a or slc27a4 or fabp6 or fabp4b

55. Butyrate Mitochondrial Transport via Proton Symport, Reversible (MAR00097)
   butyrate [cytosol] + H+ [cytosol] <=> butyrate [mitochondria] + H+ [mitochondria]
   Genes: slc16a1a or slc16a1b

56. transport of 2-hydroxybutyrate and butyrate (cytosol to extracellular) (MAR06012)
   2-hydroxybutyrate [cytosol] + butyrate [extracellular] <=> 2-hydroxybutyrate [extracellular] + butyrate [cytosol]
   Genes: slc16a8 or zgc:165507 or slc16a4 or slc16a5a or slc16a5b
   Evidence: PMID 12739169

57. transport of 2-hydroxybutyrate and acetoacetate (cytosol to extracellular) (MAR06006)
   2-hydroxybutyrate [cytosol] + acetoacetate [extracellular] <=> 2-hydroxybutyrate [extracellular] + acetoacetate [cytosol]
   Genes: zgc:165507 or slc16a1a or slc16a1b or slc16a4 or slc16a5a or slc16a5b
   Evidence: PMID 12739169

58. transport of 2-hydroxybutyrate and pyruvate (cytosol to extracellular) (MAR06007)
   2-hydroxybutyrate [cytosol] + pyruvate [extracellular] <=> 2-hydroxybutyrate [extracellular] + pyruvate [cytosol]
   Genes: slc16a8 or zgc:165507 or slc16a3a or slc16a3b or slc16a1a or slc16a1b or slc16a4 or slc16a5a or slc16a5b
   Evidence: PMID 12739169

59. transport of 2-hydroxybutyrate and acetate (cytosol to extracellular) (MAR06008)
   2-hydroxybutyrate [cytosol] + acetate [extracellular] <=> 2-hydroxybutyrate [extracellular] + acetate [cytosol]
   Genes: zgc:165507 or slc16a1a or slc16a1b or slc16a4 or slc16a5a or slc16a5b
   Evidence: PMID 12739169

60. transport of 2-hydroxybutyrate and formate (cytosol to extracellular) (MAR06009)
   2-hydroxybutyrate [cytosol] + formate [extracellular] <=> 2-hydroxybutyrate [extracellular] + formate [cytosol]
   Genes: zgc:165507 or slc16a1a or slc16a1b or slc16a4 or slc16a5a or slc16a5b
   Evidence: PMID 12739169

61. transport of 2-hydroxybutyrate and propanoate (cytosol to extracellular) (MAR06010)
   2-hydroxybutyrate [cytosol] + propanoate [extracellular] <=> 2-hydroxybutyrate [extracellular] + propanoate [cytosol]
   Genes: zgc:165507 or slc16a1a or slc16a1b or slc16a4 or slc16a5a or slc16a5b
   Evidence: PMID 12739169

62. transport of 2-hydroxybutyrate and L-lactate (cytosol to extracellular) (MAR06011)
   2-hydroxybutyrate [cytosol] + L-lactate [extracellular] <=> 2-hydroxybutyrate [extracellular] + L-lactate [cytosol]
   Genes: slc16a8 or slc16a6b or zgc:165507 or slc16a3a or slc16a3b or slc16a1a or slc16a1b or slc16a4 or slc16a5a or slc16a5b
   Evidence: PMID 12739169

63. transport of 2-hydroxybutyrate and retinoate (cytosol to extracellular) (MAR06013)
   2-hydroxybutyrate [cytosol] + retinoate [extracellular] <=> 2-hydroxybutyrate [extracellular] + retinoate [cytosol]
   Genes: slc16a8 or slc16a1a or slc16a1b or slc16a4 or slc16a5a or slc16a5b
   Evidence: PMID 12739169

64. transport of 2-hydroxybutyrate and AKG (cytosol to extracellular) (MAR06030)
   2-hydroxybutyrate [cytosol] + AKG [extracellular] <=> 2-hydroxybutyrate [extracellular] + AKG [cytosol]
   Genes: zgc:165507 or slc16a3a or slc16a3b or slc16a1a or slc16a1b or slc16a4 or slc16a5a or slc16a5b
   Evidence: PMID 12739169

65. transport of (R)-3-hydroxybutanoate (cytosol to extracellular) (MAR06054)
   (R)-3-hydroxybutanoate [cytosol] + 2-hydroxybutyrate [extracellular] <=> (R)-3-hydroxybutanoate [extracellular] + 2-hydroxybutyrate [cytosol]
   Genes: slc16a6b or zgc:165507 or slc16a3a or slc16a3b or slc16a1a or slc16a1b or slc16a4 or slc16a5a or slc16a5b
   Evidence: PMID 12739169

66. transport of (R)-3-hydroxybutanoate (cytosol to extracellular) (MAR05018)
   (R)-3-hydroxybutanoate [extracellular] + H+ [extracellular] => (R)-3-hydroxybutanoate [cytosol] + H+ [cytosol]
   Genes: zgc:165507 or slc16a3a or slc16a3b or slc16a1a or slc16a1b or slc16a4 or slc16a5a or slc16a5b
   Evidence: PMID 12739169, 18305372

67. transport of (R)-3-hydroxybutanoate (cytosol to mitochondria) (MAR05016)
   (R)-3-hydroxybutanoate [cytosol] + H+ [cytosol] => (R)-3-hydroxybutanoate [mitochondria] + H+ [mitochondria]
   Genes: slc16a1a or slc16a1b
   Evidence: PMID 12739169, 18305372

68. transport of (R)-3-hydroxybutanoate (cytosol to mitochondria) (MAR05015)
   (R)-3-hydroxybutanoate [mitochondria] + H+ [inner mitochondria] => (R)-3-hydroxybutanoate [cytosol] + H+ [mitochondria]

69. transport of (R)-3-hydroxybutanoate and pyruvate (cytosol to extracellular) (MAR06021)
   (R)-3-hydroxybutanoate [cytosol] + pyruvate [extracellular] <=> (R)-3-hydroxybutanoate [extracellular] + pyruvate [cytosol]
   Genes: slc16a8 or zgc:165507 or slc16a3a or slc16a3b or slc16a1a or slc16a1b or slc16a4 or slc16a5a or slc16a5b
   Evidence: PMID 12739169

70. transport of (R)-3-hydroxybutanoate and AKG (cytosol to extracellular) (MAR06029)
   (R)-3-hydroxybutanoate [cytosol] + AKG [extracellular] <=> (R)-3-hydroxybutanoate [extracellular] + AKG [cytosol]
   Genes: slc16a6b or zgc:165507 or slc16a1a or slc16a1b or slc16a4 or slc16a5a or slc16a5b
   Evidence: PMID 12739169

71. transport of (R)-3-hydroxybutanoate and acetate (cytosol to extracellular) (MAR06036)
   (R)-3-hydroxybutanoate [cytosol] + acetate [extracellular] <=> (R)-3-hydroxybutanoate [extracellular] + acetate [cytosol]
   Genes: zgc:165507 or slc16a1a or slc16a1b or slc16a4 or slc16a5a or slc16a5b
   Evidence: PMID 12739169

72. transport of (R)-3-hydroxybutanoate and formate (cytosol to extracellular) (MAR06041)
   (R)-3-hydroxybutanoate [cytosol] + formate [extracellular] <=> (R)-3-hydroxybutanoate [extracellular] + formate [cytosol]
   Genes: zgc:165507 or slc16a1a or slc16a1b or slc16a4 or slc16a5a or slc16a5b
   Evidence: PMID 12739169

73. transport of (R)-3-hydroxybutanoate and propanoate (cytosol to extracellular) (MAR06045)
   (R)-3-hydroxybutanoate [cytosol] + propanoate [extracellular] <=> (R)-3-hydroxybutanoate [extracellular] + propanoate [cytosol]
   Genes: zgc:165507 or slc16a1a or slc16a1b or slc16a4 or slc16a5a or slc16a5b
   Evidence: PMID 12739169

74. transport of (R)-3-hydroxybutanoate and acetoacetate (cytosol to extracellular) (MAR06047)
   (R)-3-hydroxybutanoate [cytosol] + acetoacetate [extracellular] <=> (R)-3-hydroxybutanoate [extracellular] + acetoacetate [cytosol]
   Genes: slc16a8 or zgc:165507 or slc16a1a or slc16a1b or slc16a4 or slc16a5a or slc16a5b
   Evidence: PMID 12739169

75. transport of (R)-3-hydroxybutanoate and L-lactate (cytosol to extracellular) (MAR06050)
   (R)-3-hydroxybutanoate [cytosol] + L-lactate [extracellular] <=> (R)-3-hydroxybutanoate [extracellular] + L-lactate [cytosol]
   Genes: slc16a8 or zgc:165507 or slc16a1a or slc16a1b or slc16a4 or slc16a5a or slc16a5b
   Evidence: PMID 12739169

76. transport of (R)-3-hydroxybutanoate and butyrate (cytosol to extracellular) (MAR06052)
   (R)-3-hydroxybutanoate [cytosol] + butyrate [extracellular] <=> (R)-3-hydroxybutanoate [extracellular] + butyrate [cytosol]
   Genes: zgc:165507 or slc16a3a or slc16a3b or slc16a4 or slc16a5a or slc16a5b
   Evidence: PMID 12739169

77. transport of (R)-3-hydroxybutanoate and retinoate (cytosol to extracellular) (MAR06053)
   (R)-3-hydroxybutanoate [cytosol] + retinoate [extracellular] <=> (R)-3-hydroxybutanoate [extracellular] + retinoate [cytosol]
   Genes: slc16a8 or slc16a1a or slc16a1b or slc16a4 or slc16a5a or slc16a5b
   Evidence: PMID 12739169

78. Retinoate Transport, Nuclear (MAR01686), EC 1.2.1.88
   retinoate [cytosol] <=> retinoate [nucleus]
   Evidence: PMID 1503811

79. transport of acetoacetate and retinoate (cytosol to extracellular) (MAR06005)
   acetoacetate [cytosol] + retinoate [extracellular] <=> acetoacetate [extracellular] + retinoate [cytosol]
   Genes: slc16a4 or slc16a5a or slc16a5b
   Evidence: PMID 12739169

80. transport of acetoacetate (cytosol to extracellular) (MAR04976)
   acetoacetate [extracellular] + H+ [extracellular] => acetoacetate [cytosol] + H+ [cytosol]
   Genes: slc16a8 or slc16a6b or zgc:165507 or slc16a1a or slc16a1b or slc16a4 or slc16a5a or slc16a5b
   Evidence: PMID 12107270, 12739169, 12829793, 17173541, 17245649, 18305372, 18375207, 8476015, 8557697, 9786900

81. Acetoacetate Intracellular Transport Unknown Mechanism (MAR00056), EC 2.3.1.16
   acetoacetate [cytosol] <=> acetoacetate [peroxisome]
   Genes: pxmp2
   Evidence: PMID 19352492
   Note: PXMP2 forms a non-selective pore in the peroxisomal membrane; Pxmp2-/- mice keep part of this permeability (PMID:19352492)

82. transport of acetoacetate (cytosol to mitochondria) (MAR04977)
   acetoacetate [cytosol] + H+ [cytosol] => acetoacetate [mitochondria] + H+ [mitochondria]
   Genes: slc16a1a or slc16a1b
   Evidence: PMID 12739169, 18305372

83. transport of acetoacetate and pyruvate (cytosol to mitochondria) (MAR05426)
   acetoacetate [cytosol] + pyruvate [mitochondria] <=> acetoacetate [mitochondria] + pyruvate [cytosol]

84. transport of pyruvate (cytosol to mitochondria) (MAR04926)
   H+ [cytosol] + pyruvate [cytosol] => H+ [mitochondria] + pyruvate [mitochondria]
   Genes: (mpc1 and mpc2b) or mpc2b
   Evidence: PMID 22628558, 27317664

85. transport of pyruvate (cytosol to peroxisome) (MAR04930)
   H+ [cytosol] + pyruvate [cytosol] <=> H+ [peroxisome] + pyruvate [peroxisome]
   Genes: slc16a8 or zgc:165507 or slc16a3a or slc16a3b or slc16a1a or slc16a1b or slc16a4 or slc16a5a or slc16a5b
   Evidence: PMID 12739169, 18305372

86. transport of acetoacetate and pyruvate (cytosol to extracellular) (MAR06000)
   acetoacetate [cytosol] + pyruvate [extracellular] <=> acetoacetate [extracellular] + pyruvate [cytosol]
   Genes: zgc:165507 or slc16a3a or slc16a3b or slc16a1a or slc16a1b or slc16a4 or slc16a5a or slc16a5b
   Evidence: PMID 12739169

87. transport of acetate and acetoacetate (cytosol to extracellular) (MAR06001)
   acetate [cytosol] + acetoacetate [extracellular] <=> acetate [extracellular] + acetoacetate [cytosol]
   Genes: slc16a6b or zgc:165507 or slc16a1a or slc16a1b or slc16a4 or slc16a5a or slc16a5b
   Evidence: PMID 12739169

88. transport of acetate (cytosol to extracellular) (MAR04934)
   acetate [extracellular] + Na+ [extracellular] => acetate [cytosol] + Na+ [cytosol]
   Evidence: PMID 12107270, 12739169, 12829793, 17245649, 18375207, 8476015, 8557697, 9786900

89. Acetate Mitochondrial Transport via Proton Symport (MAR00061), EC 2.1.1.4
   acetate [cytosol] + H+ [cytosol] <=> acetate [mitochondria] + H+ [mitochondria]
   Evidence: PMID 10198029, 15755952

90. transport of acetate (cytosol to mitochondria) (MAR05292)
   acetate [cytosol] <=> acetate [mitochondria]
   Genes: slc16a12b or slc16a13
   Evidence: PMID 11004451, 911815

91. transport of acetate and pyruvate (cytosol to extracellular) (MAR06015)
   acetate [cytosol] + pyruvate [extracellular] <=> acetate [extracellular] + pyruvate [cytosol]
   Genes: zgc:165507 or slc16a3a or slc16a3b or slc16a1a or slc16a1b or slc16a4 or slc16a5a or slc16a5b
   Evidence: PMID 12739169

92. transport of acetate (cytosol to extracellular) (MAR04935)
   acetate [extracellular] + H+ [extracellular] => acetate [cytosol] + H+ [cytosol]
   Genes: slc16a8 or zgc:165507 or slc16a3a or slc16a3b or slc16a1a or slc16a1b or slc16a4 or slc16a5a or slc16a5b
   Evidence: PMID 12107270, 12739169, 12829793, 17173541, 17245649, 18305372, 18375207, 8476015, 8557697, 9651205, 9786900

93. transport of acetate and AKG (cytosol to extracellular) (MAR06022)
   acetate [extracellular] + AKG [cytosol] <=> acetate [cytosol] + AKG [extracellular]
   Genes: zgc:165507 or slc16a1a or slc16a1b or slc16a4 or slc16a5a or slc16a5b
   Evidence: PMID 12739169

94. transport of acetate and formate (cytosol to extracellular) (MAR06031)
   acetate [cytosol] + formate [extracellular] <=> acetate [extracellular] + formate [cytosol]
   Genes: slc16a1a or slc16a1b or slc16a4 or slc16a5a or slc16a5b
   Evidence: PMID 12739169

95. transport of acetate and propanoate (cytosol to extracellular) (MAR06032)
   acetate [cytosol] + propanoate [extracellular] <=> acetate [extracellular] + propanoate [cytosol]
   Genes: zgc:165507 or slc16a1a or slc16a1b or slc16a4 or slc16a5a or slc16a5b
   Evidence: PMID 12739169

96. transport of acetate and L-lactate (cytosol to extracellular) (MAR06033)
   acetate [extracellular] + L-lactate [cytosol] <=> acetate [cytosol] + L-lactate [extracellular]
   Genes: slc16a8 or zgc:165507 or slc16a3a or slc16a3b or slc16a1a or slc16a1b or slc16a4 or slc16a5a or slc16a5b
   Evidence: PMID 12739169

97. transport of acetate and butyrate (cytosol to extracellular) (MAR06034)
   acetate [cytosol] + butyrate [extracellular] <=> acetate [extracellular] + butyrate [cytosol]
   Genes: zgc:165507 or slc16a1a or slc16a1b or slc16a4 or slc16a5a or slc16a5b
   Evidence: PMID 12739169

98. transport of acetate and retinoate (cytosol to extracellular) (MAR06035)
   acetate [cytosol] + retinoate [extracellular] <=> acetate [extracellular] + retinoate [cytosol]
   Genes: zgc:165507 or slc16a4 or slc16a5a or slc16a5b
   Evidence: PMID 12739169

99. transport of pyruvate and retinoate (cytosol to extracellular) (MAR06020)
   pyruvate [cytosol] + retinoate [extracellular] <=> pyruvate [extracellular] + retinoate [cytosol]
   Genes: slc16a8 or zgc:165507 or slc16a3a or slc16a3b or slc16a1a or slc16a1b or slc16a4 or slc16a5a or slc16a5b
   Evidence: PMID 12739169

100. transport of pyruvate (cytosol to extracellular) (MAR04928)
   H+ [extracellular] + pyruvate [extracellular] => H+ [cytosol] + pyruvate [cytosol]
   Genes: slc16a8 or slc16a6b or zgc:165507 or slc16a3a or slc16a3b or slc16a1a or slc16a1b or slc16a4 or slc16a5a or slc16a5b
   Evidence: PMID 12739169, 18305372

101. transport of AKG and pyruvate (cytosol to extracellular) (MAR06014)
   AKG [cytosol] + pyruvate [extracellular] <=> AKG [extracellular] + pyruvate [cytosol]
   Genes: slc16a8 or zgc:165507 or slc16a3a or slc16a3b or slc16a1a or slc16a1b or slc16a4 or slc16a5a or slc16a5b
   Evidence: PMID 12739169

102. transport of AKG (cytosol to extracellular) (MAR05992)
   AKG [extracellular] + 3 Na+ [extracellular] => AKG [cytosol] + 3 Na+ [cytosol]
   Genes: slc13a3
   Evidence: PMID 12739168, 12915942

103. transport of AKG and isocitrate (cytosol to peroxisome) (MAR00713)
   AKG [cytosol] + isocitrate [peroxisome] => AKG [peroxisome] + isocitrate [cytosol]
   Genes: hif1ab
   Evidence: PMID 16919238, 14598172, 18406340, 8132483, 17173541

104. transport of AKG (cytosol to peroxisome) (MAR07797)
   AKG [cytosol] <=> AKG [peroxisome]
   Genes: pxmp2
   Evidence: PMID 19352492
   Note: PXMP2 forms a non-selective pore in the peroxisomal membrane; Pxmp2-/- mice keep part of this permeability (PMID:19352492)

105. Mitochondrial Carrier (Mc) Tcdb:2.A.29.7.2 (MAR02216)
   isocitrate [mitochondria] + malate [cytosol] <=> isocitrate [cytosol] + malate [mitochondria]
   Genes: slc25a1b
   Evidence: PMID 14598172, 16919238, 17173541, 18406340, 8132483

106. Mitochondrial Carrier (Mc) Tcdb:2.A.29.7.2 (MAR02303)
   AKG [cytosol] + isocitrate [mitochondria] <=> AKG [mitochondria] + isocitrate [cytosol]
   Genes: slc25a1b
   Evidence: PMID 14598172, 16919238, 17173541, 18406340, 8132483

107. Mitochondrial Carrier (Mc) Tcdb:2.A.29.7.2 (MAR02405)
   AKG [cytosol] + citrate [mitochondria] <=> AKG [mitochondria] + citrate [cytosol]
   Genes: slc25a1b
   Evidence: PMID 14598172, 16919238, 17173541, 18406340, 8132483

108. Mitochondrial Carrier (Mc) Tcdb:2.A.29.7.2 (MAR02416)
   AKG [cytosol] + cis-aconitate [mitochondria] <=> AKG [mitochondria] + cis-aconitate [cytosol]
   Genes: slc25a1b
   Evidence: PMID 14598172, 16919238, 17173541, 18406340, 8132483

109. transport of 2-oxoadipate and AKG (cytosol to mitochondria) (MAR04237)
   2-oxoadipate [cytosol] + AKG [mitochondria] <=> 2-oxoadipate [mitochondria] + AKG [cytosol]
   Genes: slc25a21
   Evidence: PMID 14598172

110. transport of AKG and succinate (cytosol to mitochondria) (MAR04851)
   AKG [cytosol] + succinate [mitochondria] <=> AKG [mitochondria] + succinate [cytosol]
   Genes: slc25a10b
   Evidence: PMID 14598172, 17173541, 18406340, 10585886, 4424886, 4441366, 5099217, 8329439

111. transport of AKG and malate (cytosol to mitochondria) (MAR04852)
   AKG [cytosol] + malate [mitochondria] <=> AKG [mitochondria] + malate [cytosol]
   Genes: slc25a11
   Evidence: PMID 14598172, 17173541, 18406340, 10585886, 4424886, 4441366, 5099217, 8329439

112. transport of AKG and citrate (cytosol to mitochondria) (MAR06286)
   AKG [mitochondria] + citrate [cytosol] + H+ [cytosol] => AKG [cytosol] + citrate [mitochondria] + H+ [mitochondria]
   Genes: slc25a1b
   Evidence: PMID 14598172

113. transport of AKG and formate (cytosol to extracellular) (MAR06023)
   AKG [cytosol] + formate [extracellular] <=> AKG [extracellular] + formate [cytosol]
   Genes: slc16a8 or zgc:165507 or slc16a1a or slc16a1b or slc16a4 or slc16a5a or slc16a5b
   Evidence: PMID 12739169

114. transport of AKG and propanoate (cytosol to extracellular) (MAR06024)
   AKG [cytosol] + propanoate [extracellular] <=> AKG [extracellular] + propanoate [cytosol]
   Genes: zgc:165507 or slc16a1a or slc16a1b or slc16a4 or slc16a5a or slc16a5b
   Evidence: PMID 12739169

115. transport of acetoacetate and AKG (cytosol to extracellular) (MAR06025)
   acetoacetate [extracellular] + AKG [cytosol] <=> acetoacetate [cytosol] + AKG [extracellular]
   Genes: slc16a8 or zgc:165507 or slc16a1a or slc16a1b or slc16a4 or slc16a5a or slc16a5b
   Evidence: PMID 12739169

116. transport of acetoacetate and formate (cytosol to extracellular) (MAR06002)
   acetoacetate [cytosol] + formate [extracellular] <=> acetoacetate [extracellular] + formate [cytosol]
   Genes: slc16a4 or slc16a5a or slc16a5b
   Evidence: PMID 12739169

117. transport of acetoacetate and propanoate (cytosol to extracellular) (MAR06003)
   acetoacetate [cytosol] + propanoate [extracellular] <=> acetoacetate [extracellular] + propanoate [cytosol]
   Genes: slc16a8 or zgc:165507 or slc16a1a or slc16a1b or slc16a4 or slc16a5a or slc16a5b
   Evidence: PMID 12739169

118. transport of acetoacetate and L-lactate (cytosol to extracellular) (MAR06004)
   acetoacetate [extracellular] + L-lactate [cytosol] <=> acetoacetate [cytosol] + L-lactate [extracellular]
   Genes: slc16a8 or zgc:165507 or slc16a1a or slc16a1b or slc16a4 or slc16a5a or slc16a5b
   Evidence: PMID 12739169

119. transport of acetoacetate and butyrate (cytosol to extracellular) (MAR06046)
   acetoacetate [cytosol] + butyrate [extracellular] <=> acetoacetate [extracellular] + butyrate [cytosol]
   Genes: slc16a8 or zgc:165507 or slc16a1a or slc16a1b or slc16a4 or slc16a5a or slc16a5b
   Evidence: PMID 12739169

120. transport of butyrate and pyruvate (cytosol to extracellular) (MAR06019)
   butyrate [cytosol] + pyruvate [extracellular] <=> butyrate [extracellular] + pyruvate [cytosol]
   Genes: slc16a8 or zgc:165507 or slc16a3a or slc16a3b or slc16a1a or slc16a1b or slc16a4 or slc16a5a or slc16a5b
   Evidence: PMID 12739169

121. transport of AKG and butyrate (cytosol to extracellular) (MAR06027)
   AKG [cytosol] + butyrate [extracellular] <=> AKG [extracellular] + butyrate [cytosol]
   Genes: slc16a1a or slc16a1b or slc16a4 or slc16a5a or slc16a5b
   Evidence: PMID 12739169

122. transport of AKG and L-lactate (cytosol to extracellular) (MAR06026)
   AKG [cytosol] + L-lactate [extracellular] <=> AKG [extracellular] + L-lactate [cytosol]
   Genes: slc16a8 or zgc:165507 or slc16a3a or slc16a3b or slc16a1a or slc16a1b or slc16a4 or slc16a5a or slc16a5b
   Evidence: PMID 12739169

123. transport of AKG and retinoate (cytosol to extracellular) (MAR06028)
   AKG [cytosol] + retinoate [extracellular] <=> AKG [extracellular] + retinoate [cytosol]
   Genes: slc16a4 or slc16a5a or slc16a5b
   Evidence: PMID 12739169

124. Transport of Kynurenic Acid (MAR09576)
   4-hydroxy-2-quinolinecarboxylic acid [extracellular] + AKG [cytosol] <=> 4-hydroxy-2-quinolinecarboxylic acid [cytosol] + AKG [extracellular]
   Genes: oatx or slc22a6l

125. Transport of Kynurenic Acid (MAR09589)
   4-hydroxy-2-quinolinecarboxylic acid [extracellular] <=> 4-hydroxy-2-quinolinecarboxylic acid [cytosol]